Iron-sulfur cluster biosynthesis in Fibroporia radiculosa

Class: Cofactor biosynthesis. Proteins placed by automatic annotation (unreviewed entries).

Other members. Genes: FIBRA_05516 (J4IAR8)
